A KEGG organism pathway
Organism: Macrococcus sp. IME1552 (Prokaryotes > Bacteria > Bacilli > Macrococcus)
Genes are placed on KEGG's reference pathway by orthology. The organism may not use every step.

Reaction sequence 1
Step 1: D-Glyceraldehyde 3-phosphate + Pyruvate <=> 1-Deoxy-D-xylulose 5-phosphate. Pyruvate + D-Glyceraldehyde 3-phosphate <=> 1-Deoxy-D-xylulose 5-phosphate + CO2 (R05636, EC 2.2.1.7). Catalysed by 1-deoxy-D-xylulose-5-phosphate synthase: BHM04_03175.
Step 2: 1-Deoxy-D-xylulose 5-phosphate => 2-C-Methyl-D-erythritol 4-phosphate. 2-C-Methyl-D-erythritol 4-phosphate + NADP+ <=> 1-Deoxy-D-xylulose 5-phosphate + NADPH + H+ (R05688, EC 1.1.1.267). Catalysed by 1-deoxy-D-xylulose-5-phosphate reductoisomerase: BHM04_04955.
Step 3: 2-C-Methyl-D-erythritol 4-phosphate => 4-(Cytidine 5'-diphospho)-2-C-methyl-D-erythritol. 2-C-Methyl-D-erythritol 4-phosphate + CTP <=> 4-(Cytidine 5'-diphospho)-2-C-methyl-D-erythritol + Diphosphate (R05633, EC 2.7.7.60). Catalysed by 2-C-methyl-D-erythritol 4-phosphate cytidylyltransferase: BHM04_11295.
Step 4: 4-(Cytidine 5'-diphospho)-2-C-methyl-D-erythritol => 2-Phospho-4-(cytidine 5'-diphospho)-2-C-methyl-D-erythritol. 4-(Cytidine 5'-diphospho)-2-C-methyl-D-erythritol + ATP <=> 2-Phospho-4-(cytidine 5'-diphospho)-2-C-methyl-D-erythritol + ADP (R05634, EC 2.7.1.148). Catalysed by 4-diphosphocytidyl-2-C-methyl-D-erythritol kinase: BHM04_11055.
Step 5: 2-Phospho-4-(cytidine 5'-diphospho)-2-C-methyl-D-erythritol => 2-C-Methyl-D-erythritol 2,4-cyclodiphosphate. 2-Phospho-4-(cytidine 5'-diphospho)-2-C-methyl-D-erythritol <=> 2-C-Methyl-D-erythritol 2,4-cyclodiphosphate + CMP (R05637, EC 4.6.1.12). Catalysed by 2-C-methyl-D-erythritol 2,4-cyclodiphosphate synthase: BHM04_11300.
Step 6: 2-C-Methyl-D-erythritol 2,4-cyclodiphosphate => 1-Hydroxy-2-methyl-2-butenyl 4-diphosphate. 2-C-Methyl-D-erythritol 2,4-cyclodiphosphate + 2 Reduced ferredoxin <=> 1-Hydroxy-2-methyl-2-butenyl 4-diphosphate + H2O + 2 Oxidized ferredoxin (R08689, EC 1.17.7.1). Catalysed by (E)-4-hydroxy-3-methylbut-2-enyl-diphosphate synthase: BHM04_02975. Alternatively: 1-Hydroxy-2-methyl-2-butenyl 4-diphosphate + H2O + Oxidized flavodoxin <=> 2-C-Methyl-D-erythritol 2,4-cyclodiphosphate + Reduced flavodoxin (R10859, EC 1.17.7.3). Catalysed by (E)-4-hydroxy-3-methylbut-2-enyl-diphosphate synthase: BHM04_02975.
Step 7: 1-Hydroxy-2-methyl-2-butenyl 4-diphosphate => Isopentenyl diphosphate. 1-Hydroxy-2-methyl-2-butenyl 4-diphosphate + 2 Reduced ferredoxin + 2 H+ <=> Isopentenyl diphosphate + 2 Oxidized ferredoxin + H2O (R05884, EC 1.17.7.4). Catalysed by 4-hydroxy-3-methylbut-2-en-1-yl diphosphate reductase: BHM04_02940.
Step 8: Isopentenyl diphosphate <=> Dimethylallyl diphosphate (R01123, EC 5.3.3.2). Catalysed by isopentenyl-diphosphate Delta-isomerase: BHM04_10290.

Reaction sequence 2
Step 1: Dimethylallyl diphosphate + Isopentenyl diphosphate => Geranyl diphosphate. Dimethylallyl diphosphate + Isopentenyl diphosphate <=> Diphosphate + Geranyl diphosphate (R01658, EC 2.5.1.1). Catalysed by geranylgeranyl diphosphate synthase, type II: BHM04_03170.
Step 2: Geranyl diphosphate + Isopentenyl diphosphate => trans,trans-Farnesyl diphosphate. Geranyl diphosphate + Isopentenyl diphosphate <=> Diphosphate + trans,trans-Farnesyl diphosphate (R02003, EC 2.5.1.10). Catalysed by geranylgeranyl diphosphate synthase, type II: BHM04_03170.
Step 3: trans,trans-Farnesyl diphosphate + Isopentenyl diphosphate => Geranylgeranyl diphosphate. trans,trans-Farnesyl diphosphate + Isopentenyl diphosphate <=> Diphosphate + Geranylgeranyl diphosphate (R02061, EC 2.5.1.29). Catalysed by geranylgeranyl diphosphate synthase, type II: BHM04_03170.

Further reactions
  1-Hydroxy-2-methyl-2-butenyl 4-diphosphate => Dimethylallyl diphosphate. Dimethylallyl diphosphate + 2 Oxidized ferredoxin + H2O <=> 1-Hydroxy-2-methyl-2-butenyl 4-diphosphate + 2 Reduced ferredoxin + 2 H+ (R08210, EC 1.17.7.4). Catalysed by 4-hydroxy-3-methylbut-2-en-1-yl diphosphate reductase: BHM04_02940.
  trans,trans-Farnesyl diphosphate => di-trans,poly-cis-Undecaprenyl diphosphate. trans,trans-Farnesyl diphosphate + 8 Isopentenyl diphosphate <=> di-trans,poly-cis-Undecaprenyl diphosphate + 8 Diphosphate (R06447, EC 2.5.1.31). Catalysed by undecaprenyl diphosphate synthase: BHM04_04965.
  trans,trans-Farnesyl diphosphate => all-trans-Hexaprenyl diphosphate. trans,trans-Farnesyl diphosphate + 3 Isopentenyl diphosphate <=> all-trans-Hexaprenyl diphosphate + 3 Diphosphate (R09245, EC 2.5.1.83). Catalysed by hexaprenyl diphosphate synthase small subunit: BHM04_03485; hexaprenyl diphosphate synthase large subunit: BHM04_03495.

This pathway is Terpenoid backbone biosynthesis - Macrococcus sp. IME1552.
KEGG pathway macr00900
Class: Metabolism > Metabolism of terpenoids and polyketides

Modules complete in this genome
  C10-C20 isoprenoid biosynthesis, bacteria (M00364)
  C5 isoprenoid biosynthesis, non-mevalonate pathway (M00096)
